Organism: Pisum sativum
Source: MapMan bin assignment (PLAZA 5.0)

Subgroup 1 (1):
Psat3g108000

Subgroup 2 (4):
Psat2g093280, Psat4g060880, Psat4g060960, Psat7g241120

Subgroup 3 (3):
Psat4g175400, Psat0s806g0080, Psat7g166160

Subgroup 4 (3):
Psat4g066960, Psat4g111880, Psat4g152000

MapMan bin: Protein homeostasis > autophagy > phagophore expansion > ATG8-binding cargo receptor activities
Identifier: 19.3.3.1
Parent bin: Protein homeostasis > autophagy > phagophore expansion
Child terms with annotated genes: Protein homeostasis > autophagy > phagophore expansion > ATG8-binding cargo receptor activities > cargo receptor protein (ATI1/2) (1); Protein homeostasis > autophagy > phagophore expansion > ATG8-binding cargo receptor activities > cargo receptor protein (NBR1) (4); Protein homeostasis > autophagy > phagophore expansion > ATG8-binding cargo receptor activities > cargo receptor protein (ATI3) (3); Protein homeostasis > autophagy > phagophore expansion > ATG8-binding cargo receptor activities > cargo receptor protein (PUX7/8/9/13) (3)
